Organism: Soboliphyme baturini. Proteins placed by automatic annotation (unreviewed entries).

Sub-pathway: L-serine from 3-phospho-D-glycerate
Step 2 of 3: phosphoserine transaminase (EC 2.6.1.52). Genes: SBAD_LOCUS1738 (A0A183IDP4)
  O-phospho-L-serine + 2-oxoglutarate = 3-phosphooxypyruvate + L-glutamate [RHEA:14329]

Pathway: L-serine biosynthesis (amino-acid biosynthesis) in Soboliphyme baturini.
